Cobalamine/B12 biosynthesis in Crossiella CA-258035

Genome GCF_030064675.1 (Actinomycetota); 19 of 24 orthologous groups present.

- CysG, Uroporphyrinogen-III C-methyltransferase (COG0007; EC 2.1.1.107): N8J89_RS33295 (WP_283660941.1, 420 aa), N8J89_RS39170 (WP_252483386.1, 509 aa)
- CobF, Precorrin-2 methylase (COG2243; EC 2.1.1.130): N8J89_RS19470 (WP_283665797.1, 258 aa), N8J89_RS31470 (WP_283660623.1, 499 aa)
- CobJ, Precorrin-3B methylase (COG1010; EC 2.1.1.131): N8J89_RS31470 (WP_283660623.1, 499 aa), N8J89_RS33310 (WP_283660944.1, 752 aa)
- CobM, Precorrin-4 methylase (COG2875; EC 2.1.1.133;EC 2.1.1.271): N8J89_RS31505 (WP_283660630.1, 249 aa), N8J89_RS33320 (WP_283660946.1, 476 aa)
- CobK, Precorrin-6x reductase (COG2099; EC 1.3.1.54): N8J89_RS31475 (WP_283660624.1, 256 aa)
- CobL, Precorrin-6B methylase 1 (COG2241; EC 2.1.1.132): N8J89_RS31510 (WP_283660631.1, 405 aa), N8J89_RS33315 (WP_283660945.1, 402 aa)
- CobL, Precorrin-6B methylase 2 (COG2242; EC 2.1.1.132): N8J89_RS31510 (WP_283660631.1, 405 aa), N8J89_RS33315 (WP_283660945.1, 402 aa)
- CobH, Precorrin-8X methylmutase CbiC/CobH (COG2082; EC 5.4.99.61): N8J89_RS31465 (WP_283660622.1, 208 aa)
- CobB, Cobyrinic acid a,c-diamide synthase (COG1797; EC 6.3.5.9;EC6.3.5.11): N8J89_RS33325 (WP_283660947.1, 452 aa)
- CobN, Cobalamin biosynthesis protein CobN, Mg-chelatase (COG1429; EC 6.6.1.2): N8J89_RS31455 (WP_283660620.1, 1201 aa)
- BtuR, ATP:corrinoid adenosyltransferase (COG2109; EC 2.5.1.17): N8J89_RS33330 (WP_283660948.1, 204 aa)
- PduO, Cob(II)alamin adenosyltransferase (COG2096; EC 2.5.1.17): N8J89_RS35170 (WP_283661254.1, 190 aa)
- CobQ, Cobyric acid synthase (COG1492; EC 6.3.5.10): N8J89_RS33485 (WP_283660976.1, 512 aa)
- CbiB, Cobalamin biosynthesis protein CobD/CbiB (COG1270; EC 6.3.1.10): N8J89_RS08755 (WP_283663842.1, 321 aa)
- CobU, Adenosyl cobinamide kinase/adenosyl cobinamide phosphate guanylyltransferase (COG2087; EC 2.7.7.62;EC 2.7.1.156): N8J89_RS09210 (WP_283663914.1, 179 aa)
- CobS, Cobalamin synthase CobS (adenosylcobinamide-GDP ribazoletransferase) (COG0368; EC 2.7.8.26): N8J89_RS09200 (WP_283663913.1, 248 aa)
- SirB, Sirohydrochlorin ferrochelatase (COG2138; EC 4.99.1.3): N8J89_RS07425 (WP_283663599.1, 255 aa), N8J89_RS36255 (WP_283661442.1, 219 aa)
- CbiG, Cobalt-precorrin 5A hydrolase (COG2073; EC 3.7.1.12): N8J89_RS33310 (WP_283660944.1, 752 aa)
- CbiZ, Adenosylcobinamide hydrolase (COG1865; EC 3.5.1.90): N8J89_RS04495 (WP_283663088.1, 219 aa)
Not found in this genome: CobT2 (COG4547), CobY (COG2266), CbiK (COG4822), CbiD (COG1903), CobT (COG2038)
